Lysine biosynthesis - Fictibacillus enclensis
KEGG pathway fec00300
Organism: Fictibacillus enclensis (Prokaryotes > Bacteria > Bacilli > Fictibacillus)
Genes are placed on KEGG's reference pathway by orthology. The organism may not use every step.
Only part of this genome's gene assignments is listed here.
Class: Metabolism > Amino acid metabolism

[Lysine biosynthesis, acetyl-DAP pathway, aspartate => lysine (module M00525, complete in this genome)]
Step 1: L-Aspartate => 4-Phospho-L-aspartate. ATP + L-Aspartate <=> ADP + 4-Phospho-L-aspartate (R00480, EC 2.7.2.4). Catalysed by aspartate kinase: dapG (QNH15_11365), QNH15_17205.
Step 2: 4-Phospho-L-aspartate => L-Aspartate 4-semialdehyde. L-Aspartate 4-semialdehyde + Orthophosphate + NADP+ <=> 4-Phospho-L-aspartate + NADPH + H+ (R02291, EC 1.2.1.11). Catalysed by aspartate-semialdehyde dehydrogenase: asd (QNH15_11360).
Step 3: L-Aspartate 4-semialdehyde => (2S,4S)-4-Hydroxy-2,3,4,5-tetrahydrodipicolinate. L-Aspartate 4-semialdehyde + Pyruvate <=> (2S,4S)-4-Hydroxy-2,3,4,5-tetrahydrodipicolinate + H2O (R10147, EC 4.3.3.7). Catalysed by 4-hydroxy-tetrahydrodipicolinate synthase: hpaI (QNH15_09390), dapA (QNH15_11370).
Step 4: (2S,4S)-4-Hydroxy-2,3,4,5-tetrahydrodipicolinate => 2,3,4,5-Tetrahydrodipicolinate. 2,3,4,5-Tetrahydrodipicolinate + NAD+ + H2O <=> (2S,4S)-4-Hydroxy-2,3,4,5-tetrahydrodipicolinate + NADH + H+ (R04198, EC 1.17.1.8). Catalysed by 4-hydroxy-tetrahydrodipicolinate reductase: dapB (QNH15_14250). Alternatively: 2,3,4,5-Tetrahydrodipicolinate + NADP+ + H2O <=> (2S,4S)-4-Hydroxy-2,3,4,5-tetrahydrodipicolinate + NADPH + H+ (R04199, EC 1.17.1.8). Catalysed by 4-hydroxy-tetrahydrodipicolinate reductase: dapB.
Step 5: 2,3,4,5-Tetrahydrodipicolinate => N-Acetyl-L-2-amino-6-oxopimelate. 2,3,4,5-Tetrahydrodipicolinate + Acetyl-CoA + H2O <=> N-Acetyl-L-2-amino-6-oxopimelate + CoA (R04364, EC 2.3.1.89). Catalysed by tetrahydrodipicolinate N-acetyltransferase: dapD (QNH15_10260).
Step 6: N-Acetyl-L-2-amino-6-oxopimelate => N6-Acetyl-LL-2,6-diaminoheptanedioate. N6-Acetyl-LL-2,6-diaminoheptanedioate + 2-Oxoglutarate <=> N-Acetyl-L-2-amino-6-oxopimelate + L-Glutamate (R04467, EC 2.6.1.-). Catalysed by aminotransferase: QNH15_12265.
Step 7: N6-Acetyl-LL-2,6-diaminoheptanedioate <=> LL-2,6-Diaminoheptanedioate. Reaction R02733.
Step 8: LL-2,6-Diaminoheptanedioate <=> meso-2,6-Diaminoheptanedioate (R02735, EC 5.1.1.7). Catalysed by diaminopimelate epimerase: dapF (QNH15_04790).
Step 9: meso-2,6-Diaminoheptanedioate => L-Lysine. meso-2,6-Diaminoheptanedioate <=> L-Lysine + CO2 (R00451, EC 4.1.1.20). Catalysed by diaminopimelate decarboxylase: lysA (QNH15_14640).

[Lysine biosynthesis, succinyl-DAP pathway, aspartate => lysine (module M00016, partly present)]
Step 1: L-Aspartate => 4-Phospho-L-aspartate. Reaction R00480 (dapG, QNH15_17205), as in step 1 of module M00525.
Step 2: 4-Phospho-L-aspartate => L-Aspartate 4-semialdehyde. Reaction R02291 (asd), as in step 2 of module M00525.
Step 3: L-Aspartate 4-semialdehyde => (2S,4S)-4-Hydroxy-2,3,4,5-tetrahydrodipicolinate. Reaction R10147 (hpaI, dapA), as in step 3 of module M00525.
Step 4: (2S,4S)-4-Hydroxy-2,3,4,5-tetrahydrodipicolinate => 2,3,4,5-Tetrahydrodipicolinate. Reaction R04198 (dapB), as in step 4 of module M00525. Alternatively: Reaction R04199 (dapB), as in step 4 of module M00525.
Step 5: 2,3,4,5-Tetrahydrodipicolinate => N-Succinyl-2-L-amino-6-oxoheptanedioate. Reaction R04365.
Step 6: N-Succinyl-2-L-amino-6-oxoheptanedioate <=> N-Succinyl-LL-2,6-diaminoheptanedioate. N-Succinyl-LL-2,6-diaminoheptanedioate + 2-Oxoglutarate <=> N-Succinyl-2-L-amino-6-oxoheptanedioate + L-Glutamate (R04475, EC 2.6.1.17). Catalysed by acetylornithine/N-succinyldiaminopimelate aminotransferase: QNH15_09755.
Step 7: N-Succinyl-LL-2,6-diaminoheptanedioate => LL-2,6-Diaminoheptanedioate. N-Succinyl-LL-2,6-diaminoheptanedioate + H2O <=> Succinate + LL-2,6-Diaminoheptanedioate (R02734, EC 3.5.1.18). Catalysed by succinyl-diaminopimelate desuccinylase: pepV (QNH15_17865).
Step 8: LL-2,6-Diaminoheptanedioate <=> meso-2,6-Diaminoheptanedioate. Reaction R02735 (dapF), as in step 8 of module M00525.
Step 9: meso-2,6-Diaminoheptanedioate => L-Lysine. Reaction R00451 (lysA), as in step 9 of module M00525.

[Further reactions]
  UDP-N-acetylmuramoyl-L-alanyl-gamma-D-glutamyl-meso-2,6-diaminopimelate => UDP-N-acetylmuramoyl-L-alanyl-D-glutamyl-6-carboxy-L-lysyl-D-alanyl-D-alanine. ATP + UDP-N-acetylmuramoyl-L-alanyl-gamma-D-glutamyl-meso-2,6-diaminopimelate + D-Alanyl-D-alanine <=> ADP + Orthophosphate + UDP-N-acetylmuramoyl-L-alanyl-D-glutamyl-6-carboxy-L-lysyl-D-alanyl-D-alanine (R04617, EC 6.3.2.10). Catalysed by UDP-N-acetylmuramoyl-tripeptide--D-alanyl-D-alanine ligase: murF (QNH15_10640).

[Modules complete in this genome]
  Lysine biosynthesis, acetyl-DAP pathway, aspartate => lysine (M00525)
